Organism: Candidatus Manganitrophus noduliformans. Proteins placed by automatic annotation (unreviewed entries).

Sub-pathway: lipid IV(A) from (3R)-3-hydroxytetradecanoyl-[acyl-carrier-protein] and UDP-N-acetyl-alpha-D-glucosamine
Step 1 of 6: acyl-[acyl-carrier-protein]--UDP-N-acetylglucosamine O-acyltransferase (EC 2.3.1.129). Genes: lpxA (MNODULE_09605, A0A7X6DPI0)
  a (3R)-hydroxyacyl-[ACP] + UDP-N-acetyl-alpha-D-glucosamine = a UDP-3-O-[(3R)-3-hydroxyacyl]-N-acetyl-alpha-D-glucosamine + holo-[ACP] [RHEA:67812]
Step 2 of 6: UDP-3-O-acyl-N-acetylglucosamine deacetylase (EC 3.5.1.108). Genes: lpxC (MNODULE_18160, A0A7X6DTC5)
  a UDP-3-O-[(3R)-3-hydroxyacyl]-N-acetyl-alpha-D-glucosamine + H2O = a UDP-3-O-[(3R)-3-hydroxyacyl]-alpha-D-glucosamine + acetate [RHEA:67816]
Step 6 of 6: tetraacyldisaccharide 4'-kinase (EC 2.7.1.130). Genes: lpxK (MNODULE_09575, A0A7X6IAZ5)
  a lipid A disaccharide + ATP = a lipid IVA + ADP + H(+) [RHEA:67840]

Pathway: lipid IV(A) biosynthesis (glycolipid biosynthesis) in Candidatus Manganitrophus noduliformans.
